Ascorbate and aldarate metabolism - Candidatus Planktophila versatilis
KEGG pathway pvs00053
Organism: Candidatus Planktophila versatilis (Prokaryotes > Bacteria > Actinomycetota > Planktophila)
The steps and any description are KEGG's general ones. This genome's genes are matched to them by orthology.
Class: Metabolism > Carbohydrate metabolism

[UDP-GlcA/GalA biosynthesis, UDP-Glc => UDP-GlcA => UDP-GalA (module M00999, complete in this genome)]
1. UDP-glucose => UDP-glucuronate. UDP-glucose + H2O + 2 NAD+ <=> UDP-glucuronate + 2 NADH + 2 H+ (R00286, EC 1.1.1.22). Catalysed by UDPglucose 6-dehydrogenase: A1sIA79_05040.
2. UDP-glucuronate <=> UDP-D-galacturonate (R01385, EC 5.1.3.6). Catalysed by UDP-glucuronate 4-epimerase: A1sIA79_00165.

[Further reactions]
- L-Gulonate <=> L-Gulono-1,4-lactone. L-Gulono-1,4-lactone + H2O <=> L-Gulonate (R02933, EC 3.1.1.17). Catalysed by gluconolactonase: A1sIA79_06490.
- GDP-mannose <=> GDP-L-galactose (R00889, EC 5.1.3.18). Catalysed by GDP-D-mannose 3', 5'-epimerase: A1sIA79_00250.
- D-Glucuronolactone <=> D-Glucarate. D-Glucuronolactone + NAD+ + 2 H2O <=> D-Glucarate + NADH + H+ (R02957, EC 1.2.1.3). Catalysed by aldehyde dehydrogenase (NAD+): A1sIA79_05095.
- 2,5-Dioxopentanoate <=> 2-Oxoglutarate. 2,5-Dioxopentanoate + NADP+ + H2O <=> 2-Oxoglutarate + NADPH + H+ (R00264, EC 1.2.1.3). Catalysed by aldehyde dehydrogenase (NAD+): A1sIA79_05095.
- 2-Dehydro-3-deoxy-L-arabinonate <=> 2,5-Dioxopentanoate. 2-Dehydro-3-deoxy-L-arabinonate <=> 2,5-Dioxopentanoate + H2O (R02278, EC 4.2.1.43). Catalysed by 2-keto-3-deoxy-L-arabinonate dehydratase: A1sIA79_05270.
- D-Galactaro-1,4-lactone <=> 5-Dehydro-4-deoxy-D-glucarate (R10847, EC 5.5.1.27). Catalysed by D-galactarolactone cycloisomerase: A1sIA79_01995, A1sIA79_06480.
- GDP-mannose <=> GDP-L-gulose (R07672, EC 5.1.3.18). Catalysed by GDP-D-mannose 3', 5'-epimerase: A1sIA79_00250.
- GDP-L-gulose <=> GDP-L-galactose (R07673, EC 5.1.3.-). Catalysed by GDP-D-mannose 3', 5'-epimerase: A1sIA79_00250.
- L-Arabinonate <=> 2-Dehydro-3-deoxy-L-arabinonate. L-Arabinonate <=> 2-Dehydro-3-deoxy-L-arabinonate + H2O (R02522, EC 4.2.1.25). Catalysed by L-arabonate dehydrase: A1sIA79_05320.

[Modules complete in this genome]
- UDP-GlcA/GalA biosynthesis, UDP-Glc => UDP-GlcA => UDP-GalA (M00999)
